Oryzalide A biosynthesis

Organism: Humulus lupulus var. lupulus
Source: Plant Reactome R-HLP-9610720; GO: diterpene phytoalexin biosynthetic process (GO:0051502)

Inferred computationally, by protein orthology, from the curated rice pathway; names of forms and residue numbers follow that pathway's proteins.

Parent pathway: Secondary metabolism

Steps in order:

(1) ent-isokaurene biosynthesis
ent-copalyl diphosphate → diphosphate + ent-isokaurene
Takes place in: plastid stroma
Enzyme or catalyst: Homologues of ent-isokaurene synthase, ent-isokaurene synthase activity
Where:
  ent-copalyl diphosphate = 5beta,9alpha,10alpha-labda-8(20),13-dien-15-yl diphosphate
  Homologues of ent-isokaurene synthase = any of HUMLU_pri_001114F.g5.t1, HUMLU_pri_003884F.g3.t1, HUMLU_pri_001114F.g6.t1, HUMLU_pri_003884F.g2.t1
Followed by: step 2

(2) ent-2alpha-hydroxyisokaurene biosynthesis
NADPH + O2 + ent-isokaurene → H2O + NADP+ + ent-2α-hydroxyisokaurene
Takes place in: plastid stroma
Enzyme or catalyst: Homologues of ent-isokaurene C2-hydroxylase [plastid membrane], ent-isokaurene C2-hydroxylase activity (EC 1.14.14.76)
Where:
  ent-2α-hydroxyisokaurene = 2beta-hydroxy-ent-isokaurene
  Homologues of ent-isokaurene C2-hydroxylase = any of HUMLU_pri_000044F.g74.t1, HUMLU_pri_000667F.g40.t1, HUMLU_pri_004200F.g4.t1, HUMLU_pri_006434F.g1.t1, HUMLU_pri_004029F.g4.t1, HUMLU_pri_002297F.g18.t1, HUMLU_pri_004659F.g7.t1, HUMLU_pri_004659F.g9.t1, HUMLU_pri_001641F.g27.t1, HUMLU_pri_003761F.g9.t1, HUMLU_pri_000667F.g45.t1, HUMLU_pri_002594F.g11.t1, HUMLU_pri_001140F.g36.t1, HUMLU_pri_001140F.g30.t1, HUMLU_pri_002594F.g18.t1, HUMLU_pri_000667F.g32.t1, HUMLU_pri_000667F.g49.t1, HUMLU_pri_000667F.g37.t1, HUMLU_pri_002594F.g16.t1, HUMLU_pri_000600F.g8.t1, HUMLU_pri_000667F.g39.t1, HUMLU_pri_002297F.g13.t1, HUMLU_pri_002594F.g17.t1, HUMLU_pri_008688F.g6.t1, HUMLU_pri_000667F.g38.t1, HUMLU_pri_002297F.g12.t1, HUMLU_pri_000667F.g50.t1, HUMLU_pri_000667F.g51.t1, HUMLU_pri_000667F.g1.t1, HUMLU_pri_000860F.g29.t1, HUMLU_pri_001641F.g18.t1, HUMLU_pri_002594F.g23.t1, HUMLU_pri_002297F.g4.t1, HUMLU_pri_000667F.g52.t1, HUMLU_pri_004659F.g5.t1, HUMLU_pri_001641F.g22.t1, HUMLU_pri_000667F.g6.t1, HUMLU_pri_000667F.g36.t1, HUMLU_pri_001140F.g32.t1, HUMLU_pri_003063F.g1.t1, HUMLU_pri_006434F.g5.t1, HUMLU_pri_007920F.g4.t1, HUMLU_pri_008197F.g6.t1, HUMLU_pri_004659F.g13.t1, HUMLU_pri_006434F.g9.t1, HUMLU_pri_000350F.g22.t1, HUMLU_pri_001641F.g35.t1, HUMLU_pri_002594F.g20.t1, HUMLU_pri_001641F.g26.t1, HUMLU_pri_002594F.g13.t1, HUMLU_pri_011791F.g1.t1, HUMLU_pri_004180F.g23.t1, HUMLU_pri_001641F.g16.t1, HUMLU_pri_001140F.g18.t1, HUMLU_pri_002250F.g19.t1, HUMLU_pri_000667F.g47.t1, HUMLU_pri_001641F.g12.t1, HUMLU_pri_006434F.g6.t1, HUMLU_pri_000667F.g33.t1, HUMLU_pri_002594F.g22.t1, HUMLU_pri_001140F.g25.t1, HUMLU_pri_006434F.g10.t1, HUMLU_pri_000667F.g46.t1, HUMLU_pri_002297F.g11.t1

Genes (68): HUMLU_pri_000044F.g74.t1, HUMLU_pri_000350F.g22.t1, HUMLU_pri_000600F.g8.t1, HUMLU_pri_000667F.g1.t1, HUMLU_pri_000667F.g32.t1, HUMLU_pri_000667F.g33.t1, HUMLU_pri_000667F.g36.t1, HUMLU_pri_000667F.g37.t1, HUMLU_pri_000667F.g38.t1, HUMLU_pri_000667F.g39.t1, HUMLU_pri_000667F.g40.t1, HUMLU_pri_000667F.g45.t1, HUMLU_pri_000667F.g46.t1, HUMLU_pri_000667F.g47.t1, HUMLU_pri_000667F.g49.t1, HUMLU_pri_000667F.g50.t1, HUMLU_pri_000667F.g51.t1, HUMLU_pri_000667F.g52.t1, HUMLU_pri_000667F.g6.t1, HUMLU_pri_000860F.g29.t1, HUMLU_pri_001114F.g5.t1, HUMLU_pri_001114F.g6.t1, HUMLU_pri_001140F.g18.t1, HUMLU_pri_001140F.g25.t1, HUMLU_pri_001140F.g30.t1, HUMLU_pri_001140F.g32.t1, HUMLU_pri_001140F.g36.t1, HUMLU_pri_001641F.g12.t1, HUMLU_pri_001641F.g16.t1, HUMLU_pri_001641F.g18.t1, HUMLU_pri_001641F.g22.t1, HUMLU_pri_001641F.g26.t1, HUMLU_pri_001641F.g27.t1, HUMLU_pri_001641F.g35.t1, HUMLU_pri_002250F.g19.t1, HUMLU_pri_002297F.g11.t1, HUMLU_pri_002297F.g12.t1, HUMLU_pri_002297F.g13.t1, HUMLU_pri_002297F.g18.t1, HUMLU_pri_002297F.g4.t1, HUMLU_pri_002594F.g11.t1, HUMLU_pri_002594F.g13.t1, HUMLU_pri_002594F.g16.t1, HUMLU_pri_002594F.g17.t1, HUMLU_pri_002594F.g18.t1, HUMLU_pri_002594F.g20.t1, HUMLU_pri_002594F.g22.t1, HUMLU_pri_002594F.g23.t1, HUMLU_pri_003063F.g1.t1, HUMLU_pri_003761F.g9.t1, HUMLU_pri_003884F.g2.t1, HUMLU_pri_003884F.g3.t1, HUMLU_pri_004029F.g4.t1, HUMLU_pri_004180F.g23.t1, HUMLU_pri_004200F.g4.t1, HUMLU_pri_004659F.g13.t1, HUMLU_pri_004659F.g5.t1, HUMLU_pri_004659F.g7.t1, HUMLU_pri_004659F.g9.t1, HUMLU_pri_006434F.g1.t1, HUMLU_pri_006434F.g10.t1, HUMLU_pri_006434F.g5.t1, HUMLU_pri_006434F.g6.t1, HUMLU_pri_006434F.g9.t1, HUMLU_pri_007920F.g4.t1, HUMLU_pri_008197F.g6.t1, HUMLU_pri_008688F.g6.t1, HUMLU_pri_011791F.g1.t1